A KEGG organism pathway
Organism: Kocuria varians (Prokaryotes > Bacteria > Actinomycetota > Kocuria)
Projected from a reference pathway through KEGG orthologs, so not all of it need apply to this organism.

Reactions:
  Phosphatidate => CDP-diacylglycerol. CTP + Phosphatidate <=> Diphosphate + CDP-diacylglycerol (R01799, EC 2.7.7.41). Catalysed by phosphatidate cytidylyltransferase: cdsA_1 (CIB50_0000818), cdsA_2 (CIB50_0001476).
  1,2-Diacyl-sn-glycerol => Phosphatidate. ATP + 1,2-Diacyl-sn-glycerol <=> ADP + Phosphatidate (R02240, EC 2.7.1.107). Catalysed by diacylglycerol kinase (ATP): dagK_1 (CIB50_0001147), dagK_2 (CIB50_0002225).
  sn-Glycero-3-phosphocholine => sn-Glycerol 3-phosphate + Choline. sn-Glycero-3-phosphocholine + H2O <=> Choline + sn-Glycerol 3-phosphate (R01030, EC 3.1.4.46). Catalysed by glycerophosphoryl diester phosphodiesterase: glpQ (CIB50_0001117), glpQ1 (CIB50_0000360).
  sn-Glycerol 3-phosphate <=> Glycerone phosphate. sn-Glycerol 3-phosphate + NAD+ <=> Glycerone phosphate + NADH + H+ (R00842, EC 1.1.1.94). Catalysed by glycerol-3-phosphate dehydrogenase (NAD(P)+): gpsA (CIB50_0002137).
  1-Acyl-sn-glycerol 3-phosphate => Phosphatidate. Phosphatidate + CoA <=> 1-Acyl-sn-glycerol 3-phosphate + Acyl-CoA (R02241, EC 2.3.1.51). Catalysed by 1-acyl-sn-glycerol-3-phosphate acyltransferase: aas_1 (CIB50_0001231), plsC_1 (CIB50_0001622), aas_2 (CIB50_0001923).
  sn-Glycerol 3-phosphate <=> Glycerone phosphate. sn-Glycerol 3-phosphate + NADP+ <=> Glycerone phosphate + NADPH + H+ (R00844, EC 1.1.1.94). Catalysed by glycerol-3-phosphate dehydrogenase (NAD(P)+): gpsA.
  sn-Glycerol 3-phosphate <=> Glycerone phosphate. sn-Glycerol 3-phosphate + FAD <=> Glycerone phosphate + FADH2 (R00848, EC 1.1.5.3). Catalysed by glycerol-3-phosphate dehydrogenase: glpD2 (CIB50_0001777).
  sn-Glycero-3-phosphoethanolamine => Ethanolamine + sn-Glycerol 3-phosphate. sn-Glycero-3-phosphoethanolamine + H2O <=> Ethanolamine + sn-Glycerol 3-phosphate (R01470, EC 3.1.4.46). Catalysed by glycerophosphoryl diester phosphodiesterase: glpQ, glpQ1.
  CDP-diacylglycerol => Phosphatidylglycerophosphate. CDP-diacylglycerol + sn-Glycerol 3-phosphate <=> CMP + Phosphatidylglycerophosphate (R01801, EC 2.7.8.5). Catalysed by CDP-diacylglycerol---glycerol-3-phosphate 3-phosphatidyltransferase: pgsA2 (CIB50_0001510).
  Phosphatidylglycerol => Cardiolipin. 2 Phosphatidylglycerol <=> Cardiolipin + Glycerol (R07390, EC 2.7.8.-). Catalysed by cardiolipin synthase A/B: clsA_1 (CIB50_0000431), clsA_2 (CIB50_0000541).

Name of this pathway: Glycerophospholipid metabolism - Kocuria varians
KEGG pathway kvr00564
Class: Metabolism > Lipid metabolism
